Glycerophospholipid metabolism in Branchiibius hedensis

Class: Membrane lipid metabolism. Proteins placed by automatic annotation (unreviewed entries).

Member: glycerol-3-phosphate dehydrogenase [NAD(P)(+)] (EC 1.1.1.94); glycerol-3-phosphate dehydrogenase (NAD(+)) (EC 1.1.1.8). Genes: gpsA (SAMN04489750_2079, A0A2Y8ZS43)
  sn-glycerol 3-phosphate + NAD(+) = dihydroxyacetone phosphate + NADH + H(+) [RHEA:11092]
  sn-glycerol 3-phosphate + NADP(+) = dihydroxyacetone phosphate + NADPH + H(+) [RHEA:11096]
